EMBL GEMs Mycoplasma penetrans HF 2: Purine and Pyrimidine Biosynthesis
Organism: Mycoplasma penetrans HF 2
17 reactions and 14 genes.
The model file names no subsystems; reactions are grouped by the subsystem or pathway that their identifiers have in BiGG, VMH, KEGG or MetaCyc, so a group may be only a fragment of its pathway.

1. Aminoimidazole riboside kinase (AIRSK)
   ATP + Aminoimidazole-riboside -> ADP + 5-amino-1-(5-phospho-D-ribosyl)imidazole + H+  (cytosol)

2. Aspartate carbamoyltransferase (ASPCT), EC 2.1.3.2
   L-Aspartate + Carbamoyl phosphate -> N-Carbamoyl-L-aspartate + H+ + Phosphate  (cytosol)
   Genes: WP_044891404.1

3. Dihydroorotase (DHORTS), EC 3.5.2.3
   (S)-Dihydroorotate + H2O <-> N-Carbamoyl-L-aspartate + H+  (cytosol)
   Genes: WP_011077610.1

4. CTP synthase (glutamine) (CTPS2), EC 6.3.4.2
   ATP + L-Glutamine + H2O + UTP -> ADP + CTP + L-Glutamate + 2 H+ + Phosphate  (cytosol)
   Genes: WP_011076878.1

5. Dihydoorotic acid dehydrogenase  irreversible (DHORDi), EC 1.3.99.11
   (S)-Dihydroorotate + O2 -> Hydrogen peroxide + Orotate  (cytosol)
   Genes: WP_011077608.1 and WP_011077609.1

6. Orotate phosphoribosyltransferase (ORPT), EC 2.4.2.10
   Orotidine 5'-phosphate + Diphosphate <-> Orotate + 5-Phospho-alpha-D-ribose 1-diphosphate  (cytosol)
   Genes: WP_011077606.1

7. Orotidine-5'-phosphate decarboxylase (OMPDC), EC 4.1.1.23
   H+ + Orotidine 5'-phosphate -> CO2 + UMP  (cytosol)
   Genes: WP_011077607.1

8. Phosphoribosylaminoimidazolesuccinocarboxamide synthase (PRASCSi), EC 6.3.2.6
   5-amino-1-(5-phospho-D-ribosyl)imidazole-4-carboxylate + L-Aspartate + ATP -> (S)-2-[5-Amino-1-(5-phospho-D-ribosyl)imidazole-4-carboxamido]succinate + ADP + H+ + Phosphate  (cytosol)

9. Adenylosuccinate lyase (ADSL2r), EC 4.3.2.2
   (S)-2-[5-Amino-1-(5-phospho-D-ribosyl)imidazole-4-carboxamido]succinate <-> 5-Amino-1-(5-Phospho-D-ribosyl)imidazole-4-carboxamide + Fumarate  (cytosol)
   Genes: WP_011077404.1

10. Phosphoribosylaminoimidazolecarboxamide formyltransferase (AICART), EC 2.1.2.3
   10-Formyltetrahydrofolate + 5-Amino-1-(5-Phospho-D-ribosyl)imidazole-4-carboxamide <-> 5-Formamido-1-(5-phospho-D-ribosyl)imidazole-4-carboxamide + 5,6,7,8-Tetrahydrofolate  (cytosol)

11. IMP cyclohydrolase (IMPC), EC 3.5.4.10
   H2O + IMP <-> 5-Formamido-1-(5-phospho-D-ribosyl)imidazole-4-carboxamide  (cytosol)

12. Adenylsuccinate lyase (ADSL1r), EC 4.3.2.2
   N6-(1,2-Dicarboxyethyl)-AMP <-> AMP + Fumarate  (cytosol)
   Genes: WP_011077404.1

13. Adenylosuccinate synthase (ADSS), EC 6.3.4.4
   L-Aspartate + GTP + IMP -> N6-(1,2-Dicarboxyethyl)-AMP + GDP + 2 H+ + Phosphate  (cytosol)
   Genes: WP_044891248.1 or WP_044891272.1

14. Guanylate kinase  GMPdATP (GK2), EC 2.7.4.8
   DATP + GMP <-> DADP + GDP  (cytosol)
   Genes: WP_011077387.1

15. GMP reductase (GMPR), EC 1.7.1.7
   GMP + 2 H+ + Nicotinamide adenine dinucleotide phosphate - reduced -> IMP + Nicotinamide adenine dinucleotide phosphate + Ammonium  (cytosol)
   Genes: WP_011077844.1

16. IMP dehydrogenase (IMPD), EC 1.1.1.205
   H2O + IMP + Nicotinamide adenine dinucleotide -> H+ + Nicotinamide adenine dinucleotide - reduced + Xanthosine 5'-phosphate  (cytosol)
   Genes: WP_011077143.1

17. GMP synthase (GMPS2), EC 6.3.5.2
   ATP + L-Glutamine + H2O + Xanthosine 5'-phosphate -> AMP + L-Glutamate + GMP + 2 H+ + Diphosphate  (cytosol)
   Genes: WP_011076950.1